EMBL GEMs Desulfobacter curvatus DSM 3379: Central Metabolism
Organism: Desulfobacter curvatus DSM 3379
6 reactions and 11 genes.
The model file names no subsystems; reactions are grouped by the subsystem or pathway that their identifiers have in BiGG, VMH, KEGG or MetaCyc, so a group may be only a fragment of its pathway.

1. Glycerol-3-phosphate dehydrogenase (FAD) (G3PD), EC 1.1.99.5
   FAD + Glycerol 3-phosphate → Dihydroxyacetone phosphate + FADH2  (cytosol)
   Genes: WP_020589285.1

2. Gamma-hydroxybutyrate dehydrogenase (NADPH) (GHBDHy), EC 1.1.1.-, 1.1.1.
   H+ + NADPH + Succinic semialdehyde ⇌ Gamma-hydroxybutyrate + NADP+  (cytosol)
   Genes: WP_020586174.1

3. 2-ketoglutarate ferredoxin oxidoreductase (OOR2r)
   2-Oxoglutarate + CoA + Ferredoxin (oxidized form 4:2) → CO2 + H+ + Succinyl-CoA + Ferredoxin (reduced form 4:2)  (cytosol)
   Genes: WP_020586547.1 and WP_020586548.1 and WP_020586549.1 and WP_020586550.1

4. 3-oxoacid CoA-transferase (Succinyl-CoA: acetoacetate) (OCOAT1), EC 2.8.3.5
   Acetoacetate + Succinyl-CoA → Acetoacetyl-CoA + Succinate  (cytosol)
   Genes: WP_020585305.1

5. Fumarate reductase / succinate dehydrogenase (irreversible) (periplasmic, membrane potential dissipating) (FRD2rpp)
   Menaquinone 8 [cytosol] + Succinate [cytosol] + 2 H+ [periplasm] → Fumarate [cytosol] + 2 H+ [cytosol] + Menaquinol 8 [cytosol]
   Genes: WP_020586864.1 and WP_020586865.1 and WP_020586866.1

6. Pyruvate,phosphate dikinase. (PPDK), EC 2.7.9.1
   ATP + Phosphate + Pyruvate → AMP + H+ + Phosphoenolpyruvate + Diphosphate  (cytosol)
   Genes: WP_020587490.1

Genes: WP_020586864.1, WP_020586865.1, WP_020586866.1, WP_020589285.1, WP_020586174.1, WP_020585305.1, WP_020586547.1, WP_020586548.1, WP_020586549.1, WP_020586550.1, WP_020587490.1